IMP biosynthesis via salvage pathway in Ruminococcus flavefaciens 007c

Class: Purine metabolism. Proteins placed by automatic annotation (unreviewed entries).

Sub-pathway: IMP from hypoxanthine
Step 1 of 1: hypoxanthine phosphoribosyltransferase (EC 2.4.2.8). Genes: RF007C_08115 (W7UEX6)
  IMP + diphosphate = hypoxanthine + 5-phospho-alpha-D-ribose 1-diphosphate [RHEA:17973]
  GMP + diphosphate = guanine + 5-phospho-alpha-D-ribose 1-diphosphate [RHEA:25424]
